Integrin signaling - Panthera pardus (leopard)
KEGG pathway ppad04518
Organism: Panthera pardus (leopard) (Eukaryotes > Animals > Mammals > Carnivora)
Genes are placed on KEGG's reference pathway by orthology. The organism may not use every step.

## Interactions and regulation (reference wiring, genes placed by orthology)
- LAMC3 group (LAMC3, LAMB4, LAMA1, LAMA2, LAMA5, LAMA3, LAMA4, LAMB1, LAMB2, LAMB3, LAMC1, LAMC2) activates the complex of ITGB1 + ITGA3.
- VCAM1 activates the complex of ITGA9 + ITGB1.
- FN1 activates the complex of ITGB1 + ITGA5.
- FN1 activates the complex of ITGAV + ITGB1.
- COL1A1 group (COL1A1, COL1A2, COL2A1, COL4A6, COL4A5, COL4A1, COL4A2, COL4A4, COL4A3, COL6A2, COL6A1, COL6A5, COL6A6, COL6A3, COL9A1, COL9A3, COL9A2, 109258923 [COL6A]) activates the complex of ITGB1 + ITGA1.
- LAMC3 group activates the complex of ITGB1 + ITGA1.
- COL1A1 group activates the complex of ITGA2 + ITGB1.
- LAMC3 group activates the complex of ITGA2 + ITGB1.
- CHAD activates the complex of ITGA2 + ITGB1.
- RELN activates the complex of ITGB1 + ITGA3.
- THBS2 group (THBS2, COMP, THBS3, THBS4, THBS1) activates the complex of ITGB1 + ITGA3.
- LAMC3 group activates the complex of ITGB1 + ITGA6.
- SPP1/109261967 [SPP1] activates the complex of ITGA9 + ITGB1.
- TNN group (TNN, TNR, TNXB, TNC) activates the complex of ITGA9 + ITGB1.
- VCAM1 activates the complex of ITGB1 + ITGA4.
- MADCAM1 activates the complex of ITGB1 + ITGA4.
- CDH1 activates the complex of ITGAE + ITGB7.
- ICAM1/ICAM2/ICAM3 activates the complex of ITGAL + ITGB2.
- C3/109261022 [C3] activates the complex of ITGAM + ITGB2.
- ICAM1 activates the complex of ITGAM + ITGB2.
- FGA/FGB/FGG activates the complex of ITGAM + ITGB2.
- FN1 activates the complex of ITGA8 + ITGB1.
- VTN activates the complex of ITGA8 + ITGB1.
- TNN group activates the complex of ITGA8 + ITGB1.
- FBN1 activates the complex of ITGB1 + ITGA5.
- DSPP activates the complex of ITGB1 + ITGA5.
- SPP1/109261967 [SPP1] activates the complex of ITGB1 + ITGA5.
- THBS2 group activates the complex of ITGB1 + ITGA5.
- SPP1/109261967 [SPP1] activates the complex of ITGAV + ITGB1.
- VTN activates the complex of ITGAV + ITGB1.
- VTN activates ITGAV.
- FN1 activates ITGAV.
- VWF activates ITGAV.
- SPP1/109261967 [SPP1] activates ITGAV.
- COL1A1 group activates the complex of ITGA10 + ITGB1.
- COL1A1 group activates the complex of ITGA11 + ITGB1.
- LAMC3 group activates the complex of ITGB1 + ITGA7.
- LAMC3 group activates the complex of ITGA6 + ITGB4.
- FN1 activates the complex of ITGA4 + ITGB7.
- FN1 activates the complex of ITGB1 + ITGA4.
- SPP1/109261967 [SPP1] activates the complex of ITGB1 + ITGA4.
- THBS2 group activates the complex of ITGB1 + ITGA4.
- MADCAM1 activates the complex of ITGA4 + ITGB7.
- VCAM1 activates the complex of ITGA4 + ITGB7.
- C3/109261022 [C3] activates ITGB2.
- ICAM1 activates ITGB2.
- FGA/FGB/FGG activates ITGB2.
- ICAM3 activates the complex of 109261011 [ITGAD] + ITGB2.
- VCAM1 activates the complex of 109261011 [ITGAD] + ITGB2.
- FGA/FGB/FGG activates the complex of 109261011 [ITGAD] + ITGB2.
- The complex of NPNT + FREM1/FREM2 + FRAS1 activates the complex of ITGA8 + ITGB1.
- FN1 activates ITGA2B.
- VWF activates ITGA2B.
- THBS2 group activates ITGA2B.
- FGA/FGB/FGG activates ITGA2B.
- THBS2 group activates ITGAV.
- VTN activates the complex of ITGAV + ITGB5.
- IBSP activates the complex of ITGAV + ITGB5.
- SPP1/109261967 [SPP1] activates the complex of ITGAV + ITGB5.
- DMP1 activates ITGAV.
- FGA/FGB/FGG activates ITGAV.
- TGFB1/109257972 [TGFB1] activates the complex of ITGAV + ITGB5.
- SPP1/109261967 [SPP1] activates the complex of ITGA4 + ITGB7.
- FN1 activates the complex of 109261011 [ITGAD] + ITGB2.
- VTN activates ITGA2B.
- FN1 activates the complex of ITGB6 + ITGAV.
- TNN group activates the complex of ITGB6 + ITGAV.
- FN1 activates the complex of ITGB8 + ITGAV.
- DSPP activates the complex of ITGB6 + ITGAV.
- TGFB1/109257972 [TGFB1] activates the complex of ITGB6 + ITGAV.
- TGFB1/109257972 [TGFB1] activates the complex of ITGB8 + ITGAV.
- CHAD group (LAMC3, CHAD, COL1A1, COL1A2, COL2A1, COL4A6, COL4A5, COL4A1, COL4A2, COL4A4, COL4A3, COL6A2, COL6A1, COL6A5, COL6A6, COL6A3, COL9A1, COL9A3, COL9A2, THBS2, COMP, THBS3, THBS4, FREM1, FREM2, DMP1, DSPP, FBN1, FGA, FGB, FGG, LAMB4, FN1, NPNT, LAMA1, LAMA2, TNN, TNR, TNXB, TNC, IBSP, ICAM1, ICAM2, ICAM3, LAMA5, LAMA3, LAMA4, LAMB1, LAMB2, LAMB3, LAMC1, LAMC2, RELN, SPP1, TGFB1, THBS1, C3, VCAM1, VTN, VWF, FRAS1, MADCAM1, CDH1, 109258923 [COL6A], 109261967 [SPP1], 109257972 [TGFB1], 109261022 [C3]) activates the complex of ITGB1 group (ITGB1, ITGB2, ITGB4, ITGB5, ITGB6, ITGB7, ITGB8) + ITGA11 group (ITGA11, ITGA6, ITGA1, ITGA2, ITGA2B, ITGA3, ITGA4, ITGA5, ITGA7, ITGA9, ITGAE, ITGAL, ITGAM, ITGAV, ITGA10, ITGA8, 109261011 [ITGAD]).
- The complex of ITGB1 group + ITGA11 group activates FLNA/FLNB, TLN2/TLN1, VCL, PXN, ACTN4/ACTN1, FERMT2/FERMT1/FERMT3, the complex of PARVG/PARVB/PARVA + LIMS1/LIMS2 + ILK/109261635 [ILK], PTK2 and SRC.
- PXN activates ACTB/ACTG1.
- VCL activates ACTB/ACTG1.
- TLN2/TLN1 activates ACTB/ACTG1.
- FLNA/FLNB activates ACTB/ACTG1.
- The complex of PARVG/PARVB/PARVA + LIMS1/LIMS2 + ILK/109261635 [ILK] activates ACTB/ACTG1 and ARHGEF6.
- ARHGEF6 activates RAC1/RAC2/RAC3 and CDC42.
- CDC42 indirectly activates ACTB/ACTG1.
- RAC1/RAC2/RAC3 indirectly activates ACTB/ACTG1.
- ACTN4/ACTN1 activates ACTB/ACTG1.
- SRC activates PIK3R2 group (PIK3R2, PIK3R3, PIK3R1, PIK3CB, PIK3CD, PIK3CA).
- PIK3R2 group indirectly activates AKT3/AKT2/AKT1.
- AKT3/AKT2/AKT1 activates MTOR by phosphorylation.
- PTK2 activates PIK3R2 group.
- ILK/109261635 [ILK] inhibits GSK3B by phosphorylation.
- ILK/109261635 [ILK] activates AKT3/AKT2/AKT1 by phosphorylation.
- GSK3B inhibits CTNNB1 by phosphorylation.
- CTNNB1 indirectly activates CCND1/CCND2/CCND3.
- EGF group (EGF, VEGFD, VEGFC, HGF, IGF1, PDGFA, PDGFB, PGF, PDGFD, PDGFC, VEGFA, VEGFB) activates EGFR group (EGFR, ERBB2, FLT1, FLT4, IGF1R, KDR, MET, PDGFRA, PDGFRB).
- EGFR group binds NCK2.
- NCK2 binds LIMS1/LIMS2.

## Genes
- PIK3CB (109259912): phosphatidylinositol 4,5-bisphosphate 3-kinase catalytic subunit beta isoform [K00922; EC 2.7.1.153]
- PIK3CD (109274075): phosphatidylinositol 4,5-bisphosphate 3-kinase catalytic subunit delta isoform isoform X1 [K00922; EC 2.7.1.153]
- PIK3CA (109275159): phosphatidylinositol 4,5-bisphosphate 3-kinase catalytic subunit alpha isoform [K00922; EC 2.7.1.153]
- CTNNB1 (109248805): catenin beta-1 [K02105]
- PIK3R2 (109247606): phosphatidylinositol 3-kinase regulatory subunit beta [K02649]
- PIK3R3 (109266953): phosphatidylinositol 3-kinase regulatory subunit gamma [K02649]
- PIK3R1 (109275060): phosphatidylinositol 3-kinase regulatory subunit alpha isoform X1 [K02649]
- GSK3B (109266441): glycogen synthase kinase-3 beta isoform X1 [K03083; EC 2.7.11.26]
- VWF (109276146): von Willebrand factor [K03900]
- FGA (109262500): fibrinogen alpha chain [K03903]
- FGB (109262501): fibrinogen beta chain [K03904]
- FGG (109262499): fibrinogen gamma chain isoform X1 [K03905]
- C3 (109261021): complement C3 isoform X1 [K03990]
- 109261022: complement C3-like [K03990]
- EGF (109248153): pro-epidermal growth factor isoform X1 [K04357]
- PDGFA (109251089): platelet-derived growth factor subunit A isoform X1 [K04359]
- EGFR (109267979): epidermal growth factor receptor isoform X1 [K04361; EC 2.7.10.1]
- PDGFRA (109278988): platelet-derived growth factor receptor alpha [K04363; EC 2.7.10.1]
- RAC1 (109251192): ras-related C3 botulinum toxin substrate 1 isoform X1 [K04392]
- CDC42 (109274276): cell division control protein 42 homolog [K04393]
- FLNA (109259850): filamin-A [K04437]
- AKT3 (109251379): RAC-gamma serine/threonine-protein kinase isoform X1 [K04456; EC 2.7.11.1]
- AKT2 (109256570): RAC-beta serine/threonine-protein kinase [K04456; EC 2.7.11.1]
- AKT1 (109257810): RAC-alpha serine/threonine-protein kinase isoform X1 [K04456; EC 2.7.11.1]
- CCND1 (109246902): G1/S-specific cyclin-D1 [K04503]
- THBS2 (109245441): thrombospondin-2 isoform X1 [K04659]
- COMP (109247641): cartilage oligomeric matrix protein [K04659]
- THBS3 (109256247): thrombospondin-3 isoform X1 [K04659]
- THBS4 (109274929): thrombospondin-4 [K04659]
- ERBB2 (109247423): receptor tyrosine-protein kinase erbB-2 isoform X1 [K05083; EC 2.7.10.1]
- IGF1R (109273360): insulin-like growth factor 1 receptor [K05087; EC 2.7.10.1]
- PDGFRB (109275948): platelet-derived growth factor receptor beta [K05089; EC 2.7.10.1]
- FLT1 (109266122): vascular endothelial growth factor receptor 1 isoform X1 [K05096; EC 2.7.10.1]
- FLT4 (109278978): vascular endothelial growth factor receptor 3 isoform X1 [K05097; EC 2.7.10.1]
- KDR (109278955): vascular endothelial growth factor receptor 2 [K05098; EC 2.7.10.1]
- MET (109248389): hepatocyte growth factor receptor isoform X1 [K05099; EC 2.7.10.1]
- VEGFA (109271390): vascular endothelial growth factor A [K05448]
- VEGFD (109248315): vascular endothelial growth factor D [K05449]
- VEGFC (109257848): vascular endothelial growth factor C [K05449]
- PDGFD (109257520): platelet-derived growth factor D [K05450]
- PDGFC (109262483): platelet-derived growth factor C [K05450]
- IGF1 (109265419): insulin-like growth factor I isoform X1 [K05459]
- HGF (109268152): hepatocyte growth factor isoform X1 [K05460]
- LAMC1 (109253964): laminin subunit gamma-1 isoform X1 [K05635]
- LAMB1 (109268056): laminin subunit beta-1 [K05636]
- LAMA1 (109248611): laminin subunit alpha-1 isoform X1 [K05637]
- LAMA2 (109260619): laminin subunit alpha-2 [K05637]
- CDH1 (109270716): cadherin-1 [K05689]
- ACTB (109251167): actin, cytoplasmic 1 [K05692]
- ACTG1 (109276785): actin, cytoplasmic 2 [K05692]
- ACTN4 (109256593): alpha-actinin-4 isoform X1 [K05699]
- ACTN1 (109268265): alpha-actinin-1 isoform X1 [K05699]
- VCL (109264429): vinculin isoform X1 [K05700]
- SRC (109272472): proto-oncogene tyrosine-protein kinase Src isoform X1 [K05704; EC 2.7.10.2]
- FN1 (109265107): fibronectin isoform X1 [K05717]
- ITGAL (109259024): integrin alpha-L isoform X1 [K05718]
- ITGB1 (109276308): integrin beta-1 isoform X1 [K05719]
- PTK2 (109273067): focal adhesion kinase 1 isoform X1 [K05725; EC 2.7.10.2]
- ARHGEF6 (109250462): rho guanine nucleotide exchange factor 6 isoform X1 [K05729]
- PXN (109277539): paxillin isoform X1 [K05760]
- COL1A1 (109247299): collagen alpha-1(I) chain isoform X1 [K06236]
- COL1A2 (109263702): collagen alpha-2(I) chain isoform X1 [K06236]
- COL4A6 (109253654): collagen alpha-6(IV) chain isoform X1 [K06237]
- COL4A5 (109253658): collagen alpha-5(IV) chain isoform X1 [K06237]
- COL4A1 (109263959): collagen alpha-1(IV) chain [K06237]
- COL4A2 (109264069): collagen alpha-2(IV) chain isoform X1 [K06237]
- COL4A4 (109264961): collagen alpha-4(IV) chain isoform X1 [K06237]
- COL4A3 (109264962): collagen alpha-3(IV) chain isoform X1 [K06237]
- COL6A2 (109258089): collagen alpha-2(VI) chain isoform X1 [K06238]
- COL6A1 (109258106): collagen alpha-1(VI) chain [K06238]
- 109258923: collagen alpha-4(VI) chain-like isoform X1 [K06238]
- COL6A5 (109258949): collagen alpha-5(VI) chain isoform X1 [K06238]
- COL6A6 (109258972): collagen alpha-6(VI) chain [K06238]
- COL6A3 (109264846): collagen alpha-3(VI) chain isoform X1 [K06238]
- LAMA5 (109253358): laminin subunit alpha-5 [K06240]
- LAMA3 (109276486): laminin subunit alpha-3 isoform X1 [K06240]
- LAMA4 (109263563): LOW QUALITY PROTEIN: laminin subunit alpha-4 [K06241]
- LAMB2 (109247785): laminin subunit beta-2 [K06243]
- LAMB3 (109255133): laminin subunit beta-3 [K06244]
- LAMB4 (109268053): laminin subunit beta-4 [K06245]
- LAMC2 (109253935): laminin subunit gamma-2 [K06246]
- LAMC3 (109249948): laminin subunit gamma-3 [K06247]
- CHAD (109247288): chondroadherin [K06248]
- RELN (109268114): reelin isoform X1 [K06249; EC 3.4.21.-]
- 109261967: osteopontin [K06250]
- SPP1 (109276169): osteopontin isoform X1 [K06250]
- VTN (109251863): vitronectin [K06251]
- TNN (109252955): tenascin-N isoform X1 [K06252]
- TNR (109253015): tenascin-R [K06252]
- TNXB (109260500): tenascin-X isoform X1 [K06252]
- TNC (109269912): tenascin isoform X1 [K06252]
- IBSP (109276234): bone sialoprotein 2 [K06253]
- TLN2 (109262894): talin-2 [K06271]
- TLN1 (109270161): talin-1 isoform X1 [K06271]
- 109261635: integrin-linked protein kinase isoform X1 [K06272; EC 2.7.11.1]
- ILK (109271076): integrin-linked protein kinase isoform X1 [K06272; EC 2.7.11.1]
- PARVG (109265693): gamma-parvin isoform X1 [K06275]
- PARVB (109265694): beta-parvin isoform X1 [K06275]
- PARVA (109271150): alpha-parvin isoform X1 [K06275]
- ITGAM (109259037): integrin alpha-M isoform X1 [K06461]
- ITGB2 (109258109): integrin beta-2 [K06464]
- ITGA2B (109258195): integrin alpha-IIb [K06476]
- ITGA1 (109275894): integrin alpha-1 isoform X1 [K06480]
- ITGA2 (109275896): integrin alpha-2 [K06481]
- ITGA3 (109247309): integrin alpha-3 isoform X1 [K06482]
- ITGA4 (109273952): integrin alpha-4 isoform X1 [K06483]
- ITGA5 (109249251): integrin alpha-5 [K06484]
- ITGA6 (109273006): integrin alpha-6 isoform X1 [K06485]
- ICAM3 (109254114): intercellular adhesion molecule 3 [K06486]
- ITGAV (109274234): integrin alpha-V [K06487]
- ICAM1 (109254118): intercellular adhesion molecule 1 isoform X1 [K06490]
- ICAM2 (109277088): intercellular adhesion molecule 2 [K06523]
- ITGAE (109255104): LOW QUALITY PROTEIN: integrin alpha-E [K06524]
- ITGB4 (109276923): integrin beta-4 isoform X1 [K06525]
- VCAM1 (109271930): vascular cell adhesion protein 1 isoform X1 [K06527]
- ITGA7 (109270291): integrin alpha-7 isoform X1 [K06583]
- ITGA8 (109273690): integrin alpha-8 [K06584]
- ITGA9 (109248733): integrin alpha-9 [K06585]
- ITGA10 (109259168): integrin alpha-10 isoform X1 [K06586]
- ITGA11 (109262786): integrin alpha-11 isoform X1 [K06587]
- ITGB5 (109266512): integrin beta-5 isoform X1 [K06588]
- ITGB6 (109271789): integrin beta-6 isoform X1 [K06589]
- ITGB7 (109249190): integrin beta-7 [K06590]
- ITGB8 (109263803): integrin beta-8 [K06591]
- 109261011: integrin alpha D [K06594]
- MADCAM1 (109257665): mucosal vascular addressin cell adhesion molecule 1 [K06779]
- NPNT (109247667): nephronectin [K06824]
- FBN1 (109263021): fibrillin-1 isoform X1 [K06825]
- MTOR (109274103): serine/threonine-protein kinase mTOR [K07203; EC 2.7.11.1]
- RAC2 (109265228): ras-related C3 botulinum toxin substrate 2 [K07860]
- RAC3 (109277132): ras-related C3 botulinum toxin substrate 3 [K07861]
- COL9A1 (109248201): collagen alpha-1(IX) chain [K08131]
- COL9A3 (109253350): collagen alpha-3(IX) chain [K08131]
- COL9A2 (109254858): collagen alpha-2(IX) chain isoform X1 [K08131]
- CCND2 (109276198): G1/S-specific cyclin-D2 [K10151]
- CCND3 (109271613): G1/S-specific cyclin-D3 isoform X1 [K10152]
- 109257972: transforming growth factor beta-1-like isoform X1 [K13375]
- TGFB1 (109258015): transforming growth factor beta-1 isoform X1 [K13375]
- THBS1 (109263182): thrombospondin-1 [K16857]
- VEGFB (109246982): vascular endothelial growth factor B [K16858]
- PGF (109253846): placenta growth factor isoform X1 [K16859]
- FERMT1 (109274729): kindlin 1 [K17082]
- FERMT2 (109268464): kindlin 2 [K17083]
- FERMT3 (109246650): fermitin family homolog 3 [K17084]
- PDGFB (109265580): platelet-derived growth factor subunit B isoform X1 [K17386]
- COL2A1 (109249029): collagen alpha-1(II) chain isoform X1 [K19719]
- NCK2 (109254532): NCK adaptor protein 2 [K19862]
- DMP1 (109276206): dentin matrix acidic phosphoprotein 1 [K23328]
- LIMS1 (109258056): LIM and senescent cell antigen-like-containing domain protein 1/2 [K23354]
- LIMS2 (109278804): LIM and senescent cell antigen-like-containing domain protein 1/2 [K23354]
- FRAS1 (109277167): extracelluar matrix protein FRAS1 [K23379]
- FREM1 (109247089): FRAS1-related extracellular matrix protein 1 isoform X1 [K23380]
- FREM2 (109266025): FRAS1-related extracellular matrix protein 2 isoform X1 [K23380]
- DSPP (109276185): dentin sialophosphoprotein [K23573]
- FLNB (109279138): filamin-B [K27392]
